PpGpp biosynthesis in Calidifontibacter indicus

Class: Purine metabolism. Proteins placed by automatic annotation (unreviewed entries).

Sub-pathway: ppGpp from GTP
Step 1 of 2: GTP diphosphokinase (EC 2.7.6.5). Genes: DFJ65_2355 (A0A3D9UPP8)
  GTP + ATP = guanosine 3'-diphosphate 5'-triphosphate + AMP [RHEA:22088]
